Organism: Zostera marina
Source: MapMan bin assignment (PLAZA 5.0)

Genes assigned to this bin (2):
- Zosma06g13360
- Zosma06g10850

MapMan bin: Protein translocation > endoplasmic reticulum > co-translational insertion system > accessory component Sec63
Identifier: 23.3.1.5
Parent bin: Protein translocation > endoplasmic reticulum > co-translational insertion system
